Methylamine degradation in Salinihabitans flavidus

Class: One-carbon metabolism. Proteins placed by automatic annotation (unreviewed entries).

Other members. Genes: SAMN04490248_1053 (A0A1H8PI81)
